Thiamine diphosphate biosynthesis in Candidatus Rickettsiella isopodorum

Class: Cofactor biosynthesis. Proteins placed by automatic annotation (unreviewed entries).

Sub-pathway: 4-methyl-5-(2-phosphoethyl)-thiazole from 5-(2-hydroxyethyl)-4-methylthiazole
Step 1 of 1: hydroxyethylthiazole kinase (EC 2.7.1.50). Genes: thiM (A1D18_02940, A0A1J8P5K2)
  5-(2-hydroxyethyl)-4-methylthiazole + ATP = 4-methyl-5-(2-phosphooxyethyl)-thiazole + ADP + H(+) [RHEA:24212]

Sub-pathway: thiamine phosphate from 4-amino-2-methyl-5-diphosphomethylpyrimidine and 4-methyl-5-(2-phosphoethyl)-thiazole
Step 1 of 1: thiamine phosphate synthase (EC 2.5.1.3). Genes: thiE (A1D18_02945, A0A1J8PIW8)
  2-[(2R,5Z)-2-carboxy-4-methylthiazol-5(2H)-ylidene]ethyl phosphate + 4-amino-2-methyl-5-(diphosphooxymethyl)pyrimidine + 2 H(+) = thiamine phosphate + CO2 + diphosphate [RHEA:47844]
  4-methyl-5-(2-phosphooxyethyl)-thiazole + 4-amino-2-methyl-5-(diphosphooxymethyl)pyrimidine + H(+) = thiamine phosphate + diphosphate [RHEA:22328]
  2-(2-carboxy-4-methylthiazol-5-yl)ethyl phosphate + 4-amino-2-methyl-5-(diphosphooxymethyl)pyrimidine + 2 H(+) = thiamine phosphate + CO2 + diphosphate [RHEA:47848]

Sub-pathway: thiamine diphosphate from thiamine phosphate
Step 1 of 1: thiamine-phosphate kinase (EC 2.7.4.16). Genes: thiL (A1D18_01675, A0A1J8P764)
  thiamine phosphate + ATP = thiamine diphosphate + ADP [RHEA:15913]

Not placed at a step:
Member: aminopyrimidine aminohydrolase (EC 3.5.99.2). Genes: A1D18_02955 (A0A1J8PCJ3)
  4-amino-5-aminomethyl-2-methylpyrimidine + H2O = 4-amino-5-hydroxymethyl-2-methylpyrimidine + NH4(+) [RHEA:31799]
  thiamine + H2O = 5-(2-hydroxyethyl)-4-methylthiazole + 4-amino-5-hydroxymethyl-2-methylpyrimidine + H(+) [RHEA:17509]
Other members. Genes: A1D18_02950 (A0A1J8NLY7)
